CoA synthesis in Campylobacter lari RM2100
Subsystem of AGORA2 Campylobacter lari RM2100, a genome-scale metabolic model of Campylobacter lari RM2100, version 2.01. It holds 10 reactions and 8 genes.

reaction | equation | compartment | EC | gene rule | PMID
2 dehydropantoate formaldehyde lyase 3 methyl 2 oxobutanoate forming | 2-Dehydropantoate <-> 3-methyl-2-oxobutanoate + formaldehyde | cytosol | - | g.726.peg.1239 | -
acyl-carrier protein synthase | apoprotein + CoA -> acyl carrier protein + H+ + adenosine 3,5-bismonophosphate(4-) | cytosol | 2.7.8.7 | g.726.peg.353 | -
2 dehydropantoate 2 reductase | 2-Dehydropantoate + H+ + NADPH <-> NADP+ + (R)-Pantoate | cytosol | 1.1.1.169 | g.726.peg.1184 | -
Pantothenate Kinase | ATP + (R)-Pantothenate -> D-4-Phosphopantothenate + ADP + H+ | cytosol | 2.7.1.33 | 306263.5.476_9.peg | -
Phosphopantothenate-Cysteine Ligase | D-4-Phosphopantothenate + ATP + L-cysteine -> N-((R)-4-Phosphopantothenoyl)-L-cysteine + AMP + H+ + Diphosphate | cytosol | 6.3.2.-, 6.3.2.5 | 306263.1.peg.249 | -
Phosphopantothenoylcysteine Decarboxylase | N-((R)-4-Phosphopantothenoyl)-L-cysteine + H+ -> CO2 + Pantetheine 4-phosphate | cytosol | 4.1.1.36 | 306263.5.964.peg | -
Phosphopantetheine Adenylyltransferase (Ec 2.7.7.3) | ATP + H+ + Pantetheine 4-phosphate -> Dephospho-CoA + Diphosphate | cytosol | - | 306263.5.723_15.peg | -
Dephospho Coenzyme A Kinase | ATP + Dephospho-CoA -> ADP + CoA + H+ | cytosol | 2.7.1.24 | 306263.5.53_12.peg | -
ATP:Pantothenate 4-Phosphotransferase | ATP + pantetheine <-> ADP + H+ + Pantetheine 4-phosphate | cytosol | 2.7.1.33 | 306263.5.476_9.peg | -
(R)-4-Phosphopantothenate:L-Cysteine Ligase Ec:6.3.2.5 | D-4-Phosphopantothenate + CTP + L-cysteine -> N-((R)-4-Phosphopantothenoyl)-L-cysteine + CMP + H+ + Diphosphate | cytosol | 6.3.2.5 | 306263.5.964.peg | -

Genes: g.726.peg.1239, g.726.peg.353, 306263.5.53_12.peg, g.726.peg.1184, 306263.5.476_9.peg, 306263.5.964.peg, 306263.1.peg.249, 306263.5.723_15.peg